EMBL GEMs Pseudonocardia spinosispora DSM 44797: Inorganic Ion Transport and Metabolism
Organism: Pseudonocardia spinosispora DSM 44797
33 reactions and 24 genes.
The model file names no subsystems; reactions are grouped by the subsystem or pathway that their identifiers have in BiGG, VMH, KEGG or MetaCyc, so a group may be only a fragment of its pathway.

1. Aerobactin reductase
   2 Aerobactin + Reduced riboflavin → 2 Aerobactin minus Fe3 + 2 Fe2+ + 2 H+ + Riboflavin  (cytosol)

2. Aerobactin secretion (to periplasm)
   Aerobactin minus Fe3 [cytosol] + H+ [periplasm] → H+ [cytosol] + Aerobactin minus Fe3 [periplasm]

3. Arsenate reductase, EC 1.20.4.1
   Arsenate + 2 Reduced glutathione → Arsenite + Oxidized glutathione + H2O  (cytosol)
   Genes: WP_028934094.1

4. FMNH2-dependent monooxygenase, EC 1.14.14.5
   Reduced FMN + Isethionic acid + O2 → FMN + Glycolaldehyde + H+ + H2O + Sulfite  (cytosol)
   Genes: WP_028938206.1

5. FMNH2-dependent monooxygenase (methanesulfonate), EC 1.14.14.5
   Reduced FMN + Methanesulfonate + O2 → Formaldehyde + FMN + H+ + H2O + Sulfite  (cytosol)
   Genes: WP_028938206.1

6. FMNH2-dependent monooxygenase (ethanesulfonate)
   Ethanesulfonate + Reduced FMN + O2 → Acetaldehyde + FMN + H+ + H2O + Sulfite  (cytosol)
   Genes: WP_028938206.1

7. FMNH2-dependent monooxygenase (butanesulfonate), EC 1.14.14.5
   Butanesulfonate + Reduced FMN + O2 → Butanal + FMN + H+ + H2O + Sulfite  (cytosol)
   Genes: WP_028938206.1

8. FMNH2-dependent monooxygenase (sulfoacetate)
   Reduced FMN + O2 + Sulfoacetate → FMN + Glyoxylate + H+ + H2O + Sulfite  (cytosol)
   Genes: WP_028938206.1

9. Fe-enterobactin transport via ABC system (periplasm), EC 3.6.3.34
   ATP [cytosol] + H2O [cytosol] + Fe-enterobactin [periplasm] → ADP [cytosol] + Fe-enterobactin [cytosol] + H+ [cytosol] + Phosphate [cytosol]
   Genes: (WP_028936983.1 and WP_028937488.1 and WP_037080228.1 and WP_051343181.1) or (WP_028937488.1 and WP_037080228.1 and WP_051343181.1 and WP_084215753.1)

10. Fe-enterobactin reduction (Fe(III)-unloading)
   2 Fe-enterobactin + Reduced riboflavin → 2 Enterochelin + 2 Fe2+ + 2 H+ + Riboflavin  (cytosol)

11. Glycosyl transferase
   Enterochelin + UDPglucose → H+ + UDP + Enterobactin monoglycosylated  (cytosol)
   Genes: WP_037077201.1

12. Glycosyl transferase
   UDPglucose + Enterobactin monoglycosylated → H+ + UDP + Salmochelin-S4  (cytosol)
   Genes: WP_037077201.1

13. Enterochelin transport (secretion periplasm)
   Enterochelin [periplasm] + H+ [periplasm] → H+ [cytosol] + Enterochelin [extracellular space]

14. Ferroxidase, EC 1.16.3.1
   4 Fe2+ + 4 H+ + O2 → 4 Fe3+ + 2 H2O  (periplasm)
   Genes: WP_028934092.1

15. Magnesium (Mg+2) ABC transporter (ubtake, periplasm), EC 3.6.3.2
   ATP [cytosol] + H2O [cytosol] + Magnesium [periplasm] → ADP [cytosol] + H+ [cytosol] + Magnesium [cytosol] + Phosphate [cytosol]
   Genes: WP_028936809.1 or WP_028938419.1

16. Sodium proton antiporter (H:NA is 2) (periplasm)
   Sodium [cytosol] + 2 H+ [periplasm] → 2 H+ [cytosol] + Sodium [periplasm]
   Genes: WP_028934155.1

17. Sodium transport out via proton antiport (cytoplasm to periplasm)
   Sodium [cytosol] + H+ [periplasm] → H+ [cytosol] + Sodium [periplasm]
   Genes: WP_028933011.1 or WP_037081002.1 or WP_051342294.1 or WP_064742826.1

18. Ammonia reversible transport (periplasm)
   Ammonium [periplasm] ⇌ Ammonium [cytosol]
   Genes: none (spontaneous)

19. Nickle (Ni+2) transport out via proton antiport (periplasm)
   Nickel [cytosol] + H+ [periplasm] → H+ [cytosol] + Nickel [periplasm]
   Genes: WP_028936659.1 or WP_028937976.1

20. O2 transport via diffusion (periplasm)
   O2 [periplasm] ⇌ O2 [cytosol]
   Genes: none (spontaneous)

21. Phosphate reversible transport via symport (periplasm)
   H+ [periplasm] + Phosphate [periplasm] ⇌ H+ [cytosol] + Phosphate [cytosol]

22. Salmochelin S4 transport secretion periplasm
   H+ [periplasm] + Salmochelin-S4 [periplasm] → H+ [cytosol] + Salmochelin-S4 [extracellular space]

23. Cadmium (Cd+2) transport out via proton antiport (periplasm)
   Cadmium [cytosol] + H+ [periplasm] → H+ [cytosol] + Cadmium [periplasm]
   Genes: WP_028936659.1 or WP_028937976.1

24. Cadmium (+2) transport in via permease (no H+)
   Cadmium [periplasm] → Cadmium [cytosol]

25. Cobalt (Co+2) ABC transporter (periplasm)
   ATP [cytosol] + Co2+ [cytosol] + H2O [cytosol] → ADP [cytosol] + H+ [cytosol] + Phosphate [cytosol] + Co2+ [periplasm]
   Genes: WP_084216653.1

26. Cobalt transport in via permease (no H+)
   Co2+ [periplasm] → Co2+ [cytosol]

27. Cobalt (Co+2) transport out via proton antiport (periplasm)
   Co2+ [cytosol] + H+ [periplasm] → H+ [cytosol] + Co2+ [periplasm]
   Genes: WP_028936659.1 or WP_028937976.1

28. Potassium transport in via proton symport (periplasm)
   H+ [periplasm] + Potassium [periplasm] → H+ [cytosol] + Potassium [cytosol]
   Genes: WP_028932871.1 or WP_028936845.1 or WP_037074690.1

29. Potassium transport out via proton antiport (periplasm)
   Potassium [cytosol] + H+ [periplasm] → H+ [cytosol] + Potassium [periplasm]
   Genes: WP_028932764.1 or WP_037081002.1 or WP_051342001.1 or WP_064742826.1

30. Manganese (Mn+2) transport out via proton antiport (periplasm)
   Mn2+ [cytosol] + H+ [periplasm] → H+ [cytosol] + Mn2+ [periplasm]
   Genes: WP_028936659.1 or WP_028937976.1

31. Manganese transport in via permease (no H+)
   Mn2+ [periplasm] → Mn2+ [cytosol]

32. Zinc (Zn+2) transport out via proton antiport (periplasm)
   Zinc [cytosol] + H+ [periplasm] → H+ [cytosol] + Zinc [periplasm]
   Genes: WP_028936659.1 or WP_028937976.1

33. Zinc transport in via permease (no H+)
   Zinc [periplasm] → Zinc [cytosol]

Genes: WP_028934094.1, WP_028936659.1, WP_028937976.1, WP_084216653.1, WP_037077201.1, WP_028938206.1, WP_028936983.1, WP_028937488.1, WP_037080228.1, WP_051343181.1, WP_084215753.1, WP_028934092.1, WP_028932871.1, WP_028936845.1, WP_037074690.1, WP_028932764.1, WP_037081002.1, WP_051342001.1, WP_064742826.1, WP_028936809.1, WP_028938419.1, WP_028934155.1, WP_028933011.1, WP_051342294.1